Artificial reactions in Cyprinus carpio
Subsystem of 7962 (GEMsforTrophicLevels), a genome-scale metabolic model of Cyprinus carpio. It holds 18 reactions.

1. HMR_9725
   NADP+ [cytosol] + NADPH [nucleus] <-> NADP+ [nucleus] + NADPH [cytosol]

2. vitaminA
   11-cis-retinol [cytosol] + 18-hydroxy-all-trans-retinoate [cytosol] + 18-hydroxy-all-trans-retinoate [endoplasmic reticulum] + 4-hydroxyvitamin A1 [cytosol] + 4-hydroxyvitamin A1 [endoplasmic reticulum] + 4-OH-13-cis-retinal [cytosol] + 4-OH-13-cis-retinal [endoplasmic reticulum] + 4-OH-retinal [cytosol] + 4-OH-retinal [endoplasmic reticulum] + 4-oxo-13-cis-retinoate [endoplasmic reticulum] + 4-oxo-9-cis-retinal [cytosol] + 4-oxo-9-cis-retinal [endoplasmic reticulum] + 4-oxo-9-cis-retinoyl-beta-glucuronide [cytosol] + 4-oxo-9-cis-retinoyl-beta-glucuronide [endoplasmic reticulum] + 4-oxo-all-trans-retinoate [cytosol] + 4-oxo-all-trans-retinoate [endoplasmic reticulum] + 4-oxoretinol [cytosol] + 5,8-epoxy-13-cis-retinoate [cytosol] + 9-cis-retinol [cytosol] + N-retinylidene-N-retinylethanolamine [cytosol] -> vitamin A derivatives [cytosol]

3. cofactors_vitamins
   [protein]-N6-(lipoyl)lysine [cytosol] + biotin [cytosol] + CoA [cytosol] + cobamide-coenzyme [mitochondria] + cytochrome-C [mitochondria] + FADH2 [cytosol] + L-carnitine [cytosol] + NADH [cytosol] + NADPH [cytosol] + riboflavin [cytosol] + tetrahydrobiopterin [cytosol] + THF [cytosol] + ubiquinol [mitochondria] + 0.1 vitamin A derivatives [cytosol] + 0.1 vitamin D derivatives [cytosol] + 0.1 vitamin E derivatives [cytosol] -> cofactors and vitamins [cytosol]

4. biomass_components
   alanine [cytosol] + arginine [cytosol] + asparagine [cytosol] + aspartate [cytosol] + cholesterol [cytosol] + cholesterol-ester pool [endoplasmic reticulum] + CL pool [cytosol] + cysteine [cytosol] + DNA [nucleus] + DNA-5-methylcytosine [nucleus] + glutamate [cytosol] + glutamine [cytosol] + glycine [cytosol] + histidine [cytosol] + isoleucine [cytosol] + leucine [cytosol] + lipid droplet [cytosol] + lysine [cytosol] + methionine [cytosol] + phenylalanine [cytosol] + phosphatidate-LD-TAG pool [cytosol] + PI pool [cytosol] + proline [cytosol] + RNA [cytosol] + serine [cytosol] + SM pool [cytosol] + threonine [cytosol] + tryptophan [cytosol] + tyrosine [cytosol] + valine [cytosol] + glycogen [cytosol] + cofactors and vitamins [cytosol] -> biomass [cytosol] Closed in the default model.

5. HMR Biomass Renal Cancer Reaction (biomass_HMR_RenalCancer), EC 2.5.1.18
   0.0031466 1,2-diacylglycerol-LD-TAG pool [cytosol] + 0.0012642 2-lysolecithin pool [cytosol] + 0.11871 alanine [cytosol] + 0.0009274 arginine [cytosol] + 0.012056 asparagine [cytosol] + 0.69277 aspartate [cytosol] + 0.0082708 cholesterol [cytosol] + 0.0065713 cholesterol-ester pool [endoplasmic reticulum] + 0.00057356 CL pool [cytosol] + 0.0012056 cysteine [cytosol] + 0.007581 DNA [nucleus] + 0.16786 glutamate [cytosol] + 0.19104 glutamine [cytosol] + 0.13911 glycine [cytosol] + 0.028749 histidine [cytosol] + 0.0037096 isoleucine [cytosol] + 0.011129 leucine [cytosol] + 0.009274 lysine [cytosol] + 0.0018548 methionine [cytosol] + 0.017171 PC-LD pool [cytosol] + 0.020051 PE-LD pool [cytosol] + 0.0037096 phenylalanine [cytosol] + 0.016414 phosphatidate-LD-TAG pool [cytosol] + 0.0030972 PI pool [cytosol] + 0.017992 proline [cytosol] + 0.005891 PS-LD pool [cytosol] + 0.0308145 RNA [cytosol] + 0.037096 serine [cytosol] + 0.0024143 SM pool [cytosol] + 0.027482 TAG-LD pool [cytosol] + 0.020403 threonine [cytosol] + 0.0009274 tryptophan [cytosol] + 0.0055644 tyrosine [cytosol] + 0.012056 valine [cytosol] + 0.26551 glycogen [cytosol] + 0.001 cofactors and vitamins [cytosol] + 0.0038601 1-acylglycerol-3P pool [cytosol] -> biomass [cytosol] Closed in the default model.

6. vitaminD
   24-oxo-1alpha,23,25-trihydroxyvitamin D3 [cytosol] + 24-oxo-1alpha,23,25-trihydroxyvitamin D3 [mitochondria] + 25-hydroxyvitamin D3-26,23-lactone [cytosol] + 25-hydroxyvitamin D3-26,23-lactone [mitochondria] -> vitamin D derivatives [cytosol]

7. vitaminE
   3-carboxy-alpha-chromanol + gamma-CEHC-glucuronide -> vitamin E derivatives  (cytosol)

8. xenobiotics
   (1aalpha,2beta,3alpha,11calpha)-1a,2,3,11c-tetrahydro-6,11-dimethylbenzo[6,7]phenanthro[3,4-b]oxirene-2,3-diol [cytosol] + (1R)-hydroxy-(2R)-glutathionyl-1,2-dihydronaphthalene [cytosol] + (1S)-hydroxy-(2S)-glutathionyl-1,2-dihydronaphthalene [cytosol] + 1,2-dihydroxy-3,4-epoxy-1,2,3,4-tetrahydronaphthalene [cytosol] + 1,2-naphthoquinone [cytosol] + 1,4-naphthoquinone [cytosol] + 1-naphthylamine [cytosol] + 1-nitro-5,6-dihydroxy-dihydronaphthalene [cytosol] + 1-nitro-5-glutathionyl-6-hydroxy-5,6-dihydronaphthalene [cytosol] + 1-nitro-5-hydroxy-6-glutathionyl-5,6-dihydronaphthalene [cytosol] + 1-nitro-7-glutathionyl-8-hydroxy-7,8-dihydronaphthalene [cytosol] + 1-nitro-7-hydroxy-8-glutathionyl-7,8-dihydronaphthalene [cytosol] + 2,2-dichloro-1,1-ethanediol [cytosol] + 2,3-dihydro-2-S-glutathionyl-3-hydroxy bromobenzene [cytosol] + 2-bromophenol [cytosol] + 3,4-dihydro-3-hydroxy-4-S-glutathionyl bromobenzene [cytosol] + 3-succinoylpyridine [cytosol] + 4-(methylnitrosamino)-1-(1-oxido-3-pyridinyl)-1-butanone [cytosol] + 4-(methylnitrosamino)-1-(3-pyridyl)-1-butanol glucuronide [cytosol] + 4-(methylnitrosamino)-1-(3-pyridyl-N-oxide)-1-butanol [cytosol] + 4,5-dihydro-4-hydroxy-5-S-glutathionyl-benzo[a]pyrene [cytosol] + 4-bromo-3,5-cyclohexadiene-1,2-dione [cytosol] + 6-[2,3-dihydroxy-1-(hydroxymethyl)propyl]-1,2-dihydro-7-hydroxy-9-methoxy-cyclopenta[c][1]benzopyran-3,4-dione [cytosol] + 7,8-dihydro-7-hydroxy-8-S-glutathionyl-benzo[a]pyrene [cytosol] + 7-hydroxymethyl-12-methylbenz[a]anthracene sulfate [cytosol] + 9-hydroxybenzo[a]pyrene-4,5-oxide [cytosol] + aflatoxin B1-endo-8,9-epoxide [cytosol] + aflatoxin B1-exo-8,9-epoxide-GSH [cytosol] + aflatoxin M1-8,9-epoxide [cytosol] + aflatoxin Q1 [cytosol] + benzo[a]pyrene-7,8-dihydrodiol-9,10-oxide [cytosol] + dichloroacetate [cytosol] + gamma-hydroxy-3-pyridinebutanoate [cytosol] + 2 hydrobromic acid [cytosol] + hydrochloride [cytosol] + nitrogen [cytosol] + NNAL-N-glucuronide [cytosol] + N-nitrosomethanamine [cytosol] + S-(1,2-dichlorovinyl)glutathione [cytosol] + S-(2,2-dichloro-1-hydroxy)ethyl glutathione [cytosol] + S-(2-hydroxyethyl)glutathione [cytosol] + trans-5,6-dihydro-5,6-dihydroxy-7,12-dimethylbenz[a]anthracene [cytosol] + trichloroethanol glucuronide [cytosol] -> xenobiotics [extracellular]

9. arachidonates
   (11R)-HPETE [cytosol] + (13E)-11alpha-hydroxy-9,15-dioxoprost-13-enoate [cytosol] + (13E)-tetranor-16-carboxy-LTE4 [peroxisome] + (18R)-hydroxy-(5Z,8Z,11Z,14Z,16E)-eicosapentaenoic acid [cytosol] + 10,11-dihydro-12R-hydroxy-LTC4 [cytosol] + 10,11-dihydro-12R-hydroxy-LTC4 [mitochondria] + 10,11-dihydro-12R-hydroxy-LTC4 [peroxisome] + 10-HETE [cytosol] + 10-HETE [endoplasmic reticulum] + 10-hydroxy-octadec-(12Z)-enoate-9-beta-D-glucuronide [cytosol] + 10-hydroxy-octadec-(12Z)-enoate-9-beta-D-glucuronide [endoplasmic reticulum] + 11,12,15-THETA [cytosol] + 11,12-DHET [cytosol] + 11,12-dihydroxy-(5E,7E,9E,14Z)-eicosatetraenoate [cytosol] + 11,14,15-THETA [cytosol] + 11,15-cyclo-8,12,14-trihydroxy-(5Z,9E)-eicosadienoic acid [cytosol] + 11beta-hydroxyandrost-4-ene-3,17-dione [cytosol] + 11beta-hydroxyandrost-4-ene-3,17-dione [mitochondria] + 11beta-hydroxyandrost-4-ene-3,17-dione [endoplasmic reticulum] + 11-dehydro-thromboxane B2 [cytosol] + 11-HETE [cytosol] + 11-HpODE [cytosol] + 11-trans-LTE4 [cytosol] + 12(R)-HPETE [cytosol] + 12(S)-HHT [cytosol] + 12,20-diHETE [cytosol] + 12,20-diHETE [endoplasmic reticulum] + 12,20-dioxo-LTB4 [cytosol] + 12-epi-LTB4 [cytosol] + 12-hetre [cytosol] + 12-hydroperoxyeicosatetraenoate-glyceryl-ester [cytosol] + 12-hydroxy-13-O-D-glucuronoside-octadec-(9Z)-enoate [cytosol] + 12-hydroxy-13-O-D-glucuronoside-octadec-(9Z)-enoate [endoplasmic reticulum] + 12-hydroxy-arachidonate [endoplasmic reticulum] + 12-O-D-glucuronoside-13-hydroxyoctadec-(9Z)-enoate [cytosol] + 12-O-D-glucuronoside-13-hydroxyoctadec-(9Z)-enoate [endoplasmic reticulum] + 12-oxo-10,11-dihydro-20-COOH-LTB4 [cytosol] + 12-oxo-10,11-dihydro-20-COOH-LTB4 [endoplasmic reticulum] + 12-oxo-c-LTB3 [endoplasmic reticulum] + 12-oxoETE [cytosol] + 13(S)-HODE [cytosol] + 13,14-dihydro-15-keto-PGD2 [cytosol] + 13,14-dihydro-lipoxin A4 [cytosol] + 13-cis-retinoyl-beta-D-glucuronide [endoplasmic reticulum] + 13-HETE [cytosol] + 14,15-DHET [cytosol] + 14,15-EET [endoplasmic reticulum] + 15(S)-HEPE [cytosol] + 15(S)-HETrE [cytosol] + 15-deoxy-delta-12,14-PGD2 [cytosol] + 15-deoxy-delta-12,14-PGJ2 [cytosol] + 15-deoxy-PGD2 [cytosol] + 15-epi-lipoxin A4 [cytosol] + 15-epi-lipoxin A4 [peroxisome] + 15-epi-lipoxin A4 [endoplasmic reticulum] + 15-epi-lipoxin A5 [cytosol] + 15-epi-lipoxin A5 [peroxisome] + 15-epi-lipoxin A5 [endoplasmic reticulum] + 15-epi-lipoxin B4 [cytosol] + 15-epi-lipoxin B4 [peroxisome] + 15-epi-lipoxin B4 [endoplasmic reticulum] + 15-epi-lipoxin B5 [cytosol] + 15-epi-lipoxin B5 [peroxisome] + 15-epi-lipoxin B5 [endoplasmic reticulum] + 15-keto-prostaglandin F2alpha [cytosol] + 15-oxo-prostaglandin E2-glyceryl ester [cytosol] + 16(R)-HETE [cytosol] + 16,18-oxo-18-CoA-dinor-LTE4 [peroxisome] + 17-HETE [cytosol] + 18-COOH-LTB4 [mitochondria] + 18-COOH-LTE4 [peroxisome] + 18-HETE [cytosol] + 18-hydroxy-arachidonate [endoplasmic reticulum] + 19(S)-HETE [cytosol] + 20-hydroxy-5S-HETE [cytosol] + 20-hydroxy-LTB5 [cytosol] + 20-hydroxy-LTB5 [endoplasmic reticulum] + 20-OH-hepoxilin A3 [cytosol] + 20-OH-hepoxilin A3 [endoplasmic reticulum] + 20-trihydroxy-LTB4 [cytosol] + 3(S),10(R)-OH-octadeca-6-trans-4,12-cis-trienoate [mitochondria] + 3(S),10(R)-OH-octadeca-6-trans-4,12-cis-trienoate [peroxisome] + 5(S),6(S)-epoxy-15(R)-HEPE [nucleus] + 5(S)-HEPE [peroxisome] + 5(S)-HpEPE [nucleus] + 5,12,18R-TriHEPE [cytosol] + 5,12,20-TriHETE [cytosol] + 5,12-dihydroxy-(6E)-LTB5 [cytosol] + 5,15-DiHETE [cytosol] + 5,6-DHET [cytosol] + 5,6-EET [endoplasmic reticulum] + 5,6-epoxy-(8Z)-tetradecenoic acid [cytosol] + 5-oxo-12(R)-hydroxy-eicosa-(8E,10E,14Z)-trienoyl-CoA [cytosol] + 5-oxo-12(R)-hydroxy-eicosa-(8E,10E,14Z)-trienoyl-CoA [endoplasmic reticulum] + 5-oxo-12(S)-hydroxy-eicosa-(8E,10E,14Z)-trienoyl-CoA [cytosol] + 5-oxo-12(S)-hydroxy-eicosa-(8E,10E,14Z)-trienoyl-CoA [endoplasmic reticulum] + 6,7-dihydro-12-epi-LTB4 [cytosol] + 6,7-dihydro-12-epi-LTB4 [mitochondria] + 6,7-dihydro-12-epi-LTB4 [peroxisome] + 6,7-dihydro-LTB4 [cytosol] + 6,7-dihydro-LTB4 [mitochondria] + 6,7-dihydro-LTB4 [peroxisome] + 6,7-dihydro-LTB4 [endoplasmic reticulum] + 6-oxo-prostaglandin E1 [cytosol] + 6-oxo-prostaglandin F1alpha [endoplasmic reticulum] + 6-trans-12-epi-LTB4 [cytosol] + 6-trans-12-epi-LTB4 [mitochondria] + 6-trans-12-epi-LTB4 [peroxisome] + 6-trans-LTB4 [cytosol] + 6-trans-LTB4 [mitochondria] + 6-trans-LTB4 [peroxisome] + 7-HETE [cytosol] + 8(S)-HETE [cytosol] + 8,9-DHET [cytosol] + 8,9-EET [endoplasmic reticulum] + 8,9-epoxy-(5Z)-tetradecenoic acid [cytosol] + 8-HETE [cytosol] + 9-HETE [cytosol] + hepoxilin A3-c [cytosol] + hepoxilin A3-c [peroxisome] + leukotriene D5 [cytosol] + lipoxin A4 [nucleus] + lipoxin A4 [peroxisome] + lipoxin A4 [endoplasmic reticulum] + lipoxin B4 [peroxisome] + lipoxin B4 [endoplasmic reticulum] + malonic-dialdehyde [cytosol] + N-acetyl-LTE4 [cytosol] + N-acetyl-LTE4 [nucleus] + omega-carboxy-trinor-LTB4 [mitochondria] + omega-carboxy-trinor-LTB4 [peroxisome] + prostaglandin E2 [endoplasmic reticulum] + prostaglandin E3 [nucleus] + prostaglandin H1 [endoplasmic reticulum] + prostaglandin J2 [endoplasmic reticulum] + prostaglandin-PGB2-glyceryl ester [cytosol] + prostaglandin-PGE2-1-glyceryl ester [cytosol] + prostaglandin-PGE2-3-glyceryl ester [cytosol] + S-(11-hydroxy-9-deoxy-delta12-PGD2)-glutathione [cytosol] + S-(11-OH-9-deoxy-delta9,12-PGD2)-glutathione [cytosol] + S-(PGA1)-glutathione [cytosol] + S-(PGA2)-glutathione [cytosol] + S-(PGJ2)-glutathione [cytosol] + trioxilin A3 [cytosol] + trioxilin A3 [peroxisome] + trioxilin A3 [endoplasmic reticulum] + trioxilin B3 [cytosol] -> arachidonate derivatives [extracellular]

10. steroids
   16alpha-hydroxyestrone [cytosol] + 16alpha-hydroxyestrone [endoplasmic reticulum] + 19-hydroxytestosterone [endoplasmic reticulum] + 21-hydroxyallopregnanolone [cytosol] + 27alpha-hydroxy-7-dehydrocholesterol [cytosol] + 2-hydroxy-17beta-estradiol-1-S-glutathione [cytosol] + 2-hydroxy-17beta-estradiol-1-S-glutathione [mitochondria] + 2-hydroxy-17beta-estradiol-1-S-glutathione [peroxisome] + 2-hydroxy-17beta-estradiol-1-S-glutathione [endoplasmic reticulum] + 2-hydroxy-17beta-estradiol-4-S-glutathione [cytosol] + 2-hydroxy-17beta-estradiol-4-S-glutathione [mitochondria] + 2-hydroxy-17beta-estradiol-4-S-glutathione [peroxisome] + 2-hydroxy-17beta-estradiol-4-S-glutathione [endoplasmic reticulum] + 2-hydroxy-3-methoxy-17beta-estradiol [cytosol] + 2-hydroxy-3-methoxyestrone [cytosol] + 2-hydroxyestradiol-17beta [lysosome] + 2-hydroxyestradiol-17beta [endoplasmic reticulum] + 2-hydroxyestrone-1-S-glutathione [cytosol] + 2-hydroxyestrone-1-S-glutathione [mitochondria] + 2-hydroxyestrone-1-S-glutathione [peroxisome] + 2-hydroxyestrone-1-S-glutathione [endoplasmic reticulum] + 2-hydroxyestrone-4-S-glutathione [cytosol] + 2-hydroxyestrone-4-S-glutathione [mitochondria] + 2-hydroxyestrone-4-S-glutathione [peroxisome] + 2-hydroxyestrone-4-S-glutathione [endoplasmic reticulum] + 2-methoxyestradiol-17beta [cytosol] + 2-methoxyestrone [cytosol] + 2-methoxyestrone [endoplasmic reticulum] + 3alpha,7alpha,12alpha,25-tetrahydroxy-5beta-cholestane-24-one [endoplasmic reticulum] + 3alpha-hydroxy-5alpha-pregnan-20-one [cytosol] + 3-monoiodo-L-thyronine [endoplasmic reticulum] + 3-O-methyldopa [cytosol] + 4-(2-amino-3-hydroxyphenyl)-4-oxobutanoic acid-O-glucoside [cytosol] + 4-(methylnitrosamino)-1-(1-oxido-3-pyridinyl)-1-butanone [cytosol] + 4,6,7-trihydroxy-1,2,3,4-tetrahydroisoquinoline [cytosol] + 4,6-dihydroxyquinoline [cytosol] + 4,8-dihydroxyquinoline [cytosol] + 4-hydroxy-17beta-estradiol-2-S-glutathione [cytosol] + 4-hydroxy-17beta-estradiol-2-S-glutathione [mitochondria] + 4-hydroxy-17beta-estradiol-2-S-glutathione [peroxisome] + 4-hydroxy-17beta-estradiol-2-S-glutathione [endoplasmic reticulum] + 4-hydroxy-2-nonenal [cytosol] + 4-hydroxyestrone-2-S-glutathione [cytosol] + 4-hydroxyestrone-2-S-glutathione [mitochondria] + 4-hydroxyestrone-2-S-glutathione [peroxisome] + 4-hydroxyestrone-2-S-glutathione [endoplasmic reticulum] + 4-methoxy-17beta-estradiol [cytosol] + 4-methoxyestrone [cytosol] + estrone-2,3-semiquinone [endoplasmic reticulum] + estrone-3,4-semiquinone [endoplasmic reticulum] + methaneselenol [cytosol] -> steroids [extracellular]

11. Generic Human Biomass Reaction (biomass_Recon3D)
   0.505626 alanine [cytosol] + 0.35926 arginine [cytosol] + 0.279425 asparagine [cytosol] + 0.352607 aspartate [cytosol] + 20.7045 ATP [cytosol] + 0.020401 cholesterol [cytosol] + 0.011658 CL pool [cytosol] + 0.039036 CTP [cytosol] + 0.046571 cysteine [cytosol] + 0.013183 dATP [nucleus] + 0.009442 dCTP [nucleus] + 0.009898 dGTP [nucleus] + 0.013091 dTTP [nucleus] + 0.275194 glucose-6-phosphate [cytosol] + 0.385872 glutamate [cytosol] + 0.325996 glutamine [cytosol] + 0.538891 glycine [cytosol] + 0.036117 GTP [cytosol] + 20.6508 H2O [cytosol] + 0.126406 histidine [cytosol] + 0.286078 isoleucine [cytosol] + 0.545544 leucine [cytosol] + 0.592114 lysine [cytosol] + 0.153018 methionine [cytosol] + 0.154463 PC-LD pool [cytosol] + 0.055374 PE-LD pool [cytosol] + 0.259466 phenylalanine [cytosol] + 0.023315 PI pool [cytosol] + 0.412484 proline [cytosol] + 0.005829 PS-LD pool [cytosol] + 0.392525 serine [cytosol] + 0.017486 SM pool [cytosol] + 0.31269 threonine [cytosol] + 0.013306 tryptophan [cytosol] + 0.159671 tyrosine [cytosol] + 0.053446 UTP [cytosol] + 0.352607 valine [cytosol] + 0.002914 PG-CL pool [cytosol] -> 20.6508 ADP [cytosol] + 20.6508 H+ [cytosol] + 20.6508 Pi [cytosol] + biomass [cytosol] Closed in the default model.

12. Biomass maintenance reaction without replication precursors (biomass_maintenance_Recon3D)
   0.50563 alanine + 0.35926 arginine + 0.27942 asparagine + 0.35261 aspartate + 20.7045 ATP + 0.020401 cholesterol + 0.011658 CL pool + 0.039036 CTP + 0.046571 cysteine + 0.27519 glucose-6-phosphate + 0.38587 glutamate + 0.326 glutamine + 0.53889 glycine + 0.036117 GTP + 20.6508 H2O + 0.12641 histidine + 0.28608 isoleucine + 0.54554 leucine + 0.59211 lysine + 0.15302 methionine + 0.15446 PC-LD pool + 0.055374 PE-LD pool + 0.25947 phenylalanine + 0.023315 PI pool + 0.41248 proline + 0.005829 PS-LD pool + 0.39253 serine + 0.017486 SM pool + 0.31269 threonine + 0.013306 tryptophan + 0.15967 tyrosine + 0.053446 UTP + 0.35261 valine + 0.002914 PG-CL pool -> 20.6508 ADP + 20.6508 H+ + 20.6508 Pi + biomass  (cytosol) Closed in the default model.

13. Biomass maintenance reaction without replication, transcription, and translation precursors (biomass_maintenance_noTrTr_Recon3D)
   20.7045 ATP + 0.020401 cholesterol + 0.011658 CL pool + 0.27519 glucose-6-phosphate + 20.6508 H2O + 0.15446 PC-LD pool + 0.055374 PE-LD pool + 0.023315 PI pool + 0.005829 PS-LD pool + 0.017486 SM pool + 0.002914 PG-CL pool -> 20.6508 ADP + 20.6508 H+ + 20.6508 Pi + biomass  (cytosol) Closed in the default model.

14. Protein pool for biomass reaction (HMR_10062)
   0.0721 glycyl-tRNA(gly) + 0.0801 L-alanyl-tRNA(ala) + 0.0512 L-arginyl-tRNA(arg) + 0.0375 L-asparaginyl-tRNA(asn) + 0.0556 L-aspartyl-tRNA(asp) + 0.0183 L-cysteinyl-tRNA(cys) + 0.0428 L-glutaminyl-tRNA(gln) + 0.0783 L-glutamyl-tRNA(glu) + 0.0228 L-histidyl-tRNA(his) + 0.0442 L-isoleucyl-tRNA(ile) + 0.0911 L-leucyl-tRNA(leu) + 0.0719 L-lysyl-tRNA(lys) + 0.0222 L-methionyl-tRNA(met) + 0.0368 L-phenylalanyl-tRNA(phe) + 0.051 L-prolyl-tRNA(pro) + 0.0661 L-seryl-tRNA(ser) + 0.0535 L-threonyl-tRNA(thr) + 0.0098 L-tryptophanyl-tRNA(trp) + 0.0281 L-tyrosyl-tRNA(tyr) + 0.0667 L-valyl-tRNA(val) -> 0.0801 tRNA(ala) + 0.0512 tRNA(arg) + 0.0375 tRNA(asn) + 0.0556 tRNA(asp) + 0.0183 tRNA(cys) + 0.0428 tRNA(gln) + 0.0783 tRNA(glu) + 0.0721 tRNA(gly) + 0.0228 tRNA(his) + 0.0442 tRNA(ile) + 0.0911 tRNA(leu) + 0.0719 tRNA(lys) + 0.0222 tRNA(met) + 0.0368 tRNA(phe) + 0.051 tRNA(pro) + 0.0661 tRNA(ser) + 0.0535 tRNA(thr) + 0.0098 tRNA(trp) + 0.0281 tRNA(tyr) + 0.0667 tRNA(val) + protein pool biomass  (cytosol)

15. Generic human cell biomass reaction (biomass_human)
   45 ATP [cytosol] + 0.0267 DNA [nucleus] + 45 H2O [cytosol] + 0.1124 RNA [cytosol] + 0.4062 glycogen [cytosol] + 0.0012 cofactor pool biomass [cytosol] + 5.3375 protein pool biomass [cytosol] + 0.2212 lipid pool biomass [cytosol] + 0.4835 metabolite pool biomass [cytosol] -> 45 H+ [cytosol] + 45 Pi [cytosol] + biomass [cytosol]

16. Lipid pool for biomass reaction (HMR_10063)
   0.1155 cholesterol + 0.0115 cholesterol-ester pool + 0.0205 CL pool + 0.5029 PC-LD pool + 0.1905 PE-LD pool + 0.0692 PI pool + 0.019 PS-LD pool + 0.0613 SM pool + 0.0096 PG-CL pool -> lipid pool biomass  (cytosol)

17. Small metabolite pool for biomass reaction (HMR_10064)
   0.0043 (S)-dihydroorotate + 0.0014 2,3-bisphospho-D-glycerate + 0.0022 3-phospho-D-glycerate + 0.0025 3-phosphoserine + 0.0002 acetyl-CoA + 0.0033 ADP + 0.0046 AKG + 0.0404 alanine + 0.0002 AMP + 0.0015 arginine + 0.0012 asparagine + 0.0865 aspartate + 0.0271 ATP + 0.0034 citrate + 0.0234 CoA + 0.0052 CTP + 0.0005 cysteine + 0.0001 dAMP + 0.0002 dCMP + 0.0094 DHAP + 0.0088 fructose-1,6-bisphosphate + 0.0006 fructose-6-phosphate + 0.0028 fumarate + 0.0008 GAP + 0.0002 GDP + 0.0039 glucose-6-phosphate + 0.3694 glutamate + 0.0998 glutamine + 0.0215 glycine + 0.0001 GMP + 0.0179 GSH + 0.0001 GSSG + 0.0039 GTP + 0.0024 histidine + 0.0002 isocitrate + 0.0102 isoleucine + 0.0102 leucine + 0.0029 lysine + 0.0081 malate + 0.0037 methionine + 0.0029 NAD+ + 0.0004 NADH + 0.0002 NADP+ + 0.0004 NADPH + 0.0049 phenylalanine + 0.0102 phenylpyruvate + 0.0071 proline + 0.034 pyruvate + 0.0002 ribose-5-phosphate + 0.0282 serine + 0.0388 threonine + 0.001 tryptophan + 0.0054 tyrosine + 0.0008 UDP + 0.0088 UDP-glucose + 0.0006 UDP-glucuronate + 0.052 UDP-N-acetylglucosamine + 0.0102 UTP + 0.0088 valine -> metabolite pool biomass  (cytosol)

18. Cofactors and vitamins pool for biomass reaction (HMR_10065)
   0.0345 11-cis-retinol [cytosol] + 0.0172 18-hydroxy-all-trans-retinoate [cytosol] + 0.0172 18-hydroxy-all-trans-retinoate [endoplasmic reticulum] + 0.0172 24-oxo-1alpha,23,25-trihydroxyvitamin D3 [cytosol] + 0.0172 24-oxo-1alpha,23,25-trihydroxyvitamin D3 [mitochondria] + 0.0172 25-hydroxyvitamin D3-26,23-lactone [cytosol] + 0.0172 25-hydroxyvitamin D3-26,23-lactone [mitochondria] + 0.0345 3-carboxy-alpha-chromanol [cytosol] + 0.0172 4-hydroxyvitamin A1 [cytosol] + 0.0172 4-hydroxyvitamin A1 [endoplasmic reticulum] + 0.0172 4-OH-13-cis-retinal [cytosol] + 0.0172 4-OH-13-cis-retinal [endoplasmic reticulum] + 0.0172 4-OH-retinal [cytosol] + 0.0172 4-OH-retinal [endoplasmic reticulum] + 0.0345 4-oxo-13-cis-retinoate [endoplasmic reticulum] + 0.0172 4-oxo-9-cis-retinal [cytosol] + 0.0172 4-oxo-9-cis-retinal [endoplasmic reticulum] + 0.0172 4-oxo-9-cis-retinoyl-beta-glucuronide [cytosol] + 0.0172 4-oxo-9-cis-retinoyl-beta-glucuronide [endoplasmic reticulum] + 0.0172 4-oxo-all-trans-retinoate [cytosol] + 0.0172 4-oxo-all-trans-retinoate [endoplasmic reticulum] + 0.0345 4-oxoretinol [cytosol] + 0.0345 5,8-epoxy-13-cis-retinoate [cytosol] + 0.0345 9-cis-retinol [cytosol] + 0.0345 biotin [cytosol] + 0.0345 cobamide-coenzyme [mitochondria] + 0.0345 FADH2 [cytosol] + 0.0345 gamma-CEHC-glucuronide [cytosol] + 0.0345 heme [mitochondria] + 0.0345 L-carnitine [cytosol] + 0.0345 lipoic acid [cytosol] + 0.0345 N-retinylidene-N-retinylethanolamine [cytosol] + 0.0345 pyridoxal-phosphate [cytosol] + 0.0345 riboflavin [cytosol] + 0.0345 tetrahydrobiopterin [cytosol] + 0.0345 THF [cytosol] + 0.0345 thiamin-PP [cytosol] + 0.0345 ubiquinol [mitochondria] -> cofactor pool biomass [cytosol]